NADH dehydrogenase in Natronosporangium hydrolyticum DSM 106523

Genome GCF_016925615.1 (Actinomycetota); 13 of 15 orthologous groups present.

- NuoB, NADH:ubiquinone oxidoreductase 20 kD subunit (chain B) or related Fe-S oxidoreductase (COG0377; EC 7.1.1.2): JQS43_RS02755 (WP_239677480.1, 182 aa), JQS43_RS23185 (WP_239676475.1, 233 aa)
  a ubiquinone + NADH + 5 H(+)(in) = a ubiquinol + NAD(+) + 4 H(+)(out)
- NuoD, NADH:ubiquinone oxidoreductase 49 kD subunit (chain D) (COG0649; EC 7.1.1.2): JQS43_RS01280 (WP_239677215.1, 386 aa), JQS43_RS23175 (WP_239676474.1, 442 aa)
  a ubiquinone + NADH + 5 H(+)(in) = a ubiquinol + NAD(+) + 4 H(+)(out)
- NuoK, NADH:ubiquinone oxidoreductase subunit 11 or 4L (chain K) (COG0713; EC 7.1.1.2): JQS43_RS02785 (WP_239677485.1, 115 aa), JQS43_RS23140 (WP_239676469.1, 101 aa)
  a ubiquinone + NADH + 5 H(+)(in) = a ubiquinol + NAD(+) + 4 H(+)(out)
- NuoA, NADH:ubiquinone oxidoreductase subunit 3 (chain A) (COG0838; EC 7.1.1.2): JQS43_RS21660 (WP_239676210.1, 125 aa), JQS43_RS23190 (WP_239676476.1, 121 aa)
  a ubiquinone + NADH + 5 H(+)(in) = a ubiquinol + NAD(+) + 4 H(+)(out)
- NuoJ, NADH:ubiquinone oxidoreductase subunit 6 (chain J) (COG0839; EC 7.1.1.2): JQS43_RS02780 (WP_239677484.1, 167 aa), JQS43_RS23145 (WP_239676470.1, 257 aa)
  a ubiquinone + NADH + 5 H(+)(in) = a ubiquinol + NAD(+) + 4 H(+)(out)
- NuoC, NADH:ubiquinone oxidoreductase 27 kD subunit (chain C) (COG0852; EC 7.1.1.2): JQS43_RS02760 (WP_239677481.1, 197 aa), JQS43_RS23180 (WP_239679551.1, 217 aa)
  a ubiquinone + NADH + 5 H(+)(in) = a ubiquinol + NAD(+) + 4 H(+)(out)
- NuoH, NADH:ubiquinone oxidoreductase subunit 1 (chain H) (COG1005; EC 7.1.1.2): JQS43_RS02765 (WP_239677482.1, 320 aa), JQS43_RS23155 (WP_239679550.1, 467 aa)
  a ubiquinone + NADH + 5 H(+)(in) = a ubiquinol + NAD(+) + 4 H(+)(out)
- NuoN, NADH:ubiquinone oxidoreductase subunit 2 (chain N) (COG1007; EC 7.1.1.2): JQS43_RS02800 (WP_239677487.1, 535 aa), JQS43_RS23125 (WP_239676466.1, 509 aa)
  a ubiquinone + NADH + 5 H(+)(in) = a ubiquinol + NAD(+) + 4 H(+)(out)
- NuoM, NADH:ubiquinone oxidoreductase subunit 4 (chain M) (COG1008; EC 7.1.1.2): JQS43_RS02795 (WP_239677486.1, 506 aa), JQS43_RS23130 (WP_239676467.1, 508 aa)
  a ubiquinone + NADH + 5 H(+)(in) = a ubiquinol + NAD(+) + 4 H(+)(out)
- NuoL, Membrane H+-translocase/NADH:ubiquinone oxidoreductase subunit 5 (chain L)/Multisubunit Na+/H+ antiporter, MnhA subunit (COG1009; EC 7.1.1.2): JQS43_RS15895 (WP_239675173.1, 934 aa), JQS43_RS23135 (WP_239676468.1, 644 aa)
  a ubiquinone + NADH + 5 H(+)(in) = a ubiquinol + NAD(+) + 4 H(+)(out)
- NuoG, NADH dehydrogenase/NADH:ubiquinone oxidoreductase 75 kD subunit (chain G) (COG1034; EC 7.1.1.2): JQS43_RS23160 (WP_239676471.1, 820 aa)
  a ubiquinone + NADH + 5 H(+)(in) = a ubiquinol + NAD(+) + 4 H(+)(out)
- NuoF, NADH:ubiquinone oxidoreductase, NADH-binding 51 kD subunit (chain F) (COG1894; EC 7.1.1.2): JQS43_RS23165 (WP_239676472.1, 439 aa)
  a ubiquinone + NADH + 5 H(+)(in) = a ubiquinol + NAD(+) + 4 H(+)(out)
- NuoE, NADH:ubiquinone oxidoreductase 24 kD subunit (chain E) (COG1905; EC 7.1.1.2): JQS43_RS23170 (WP_239676473.1, 281 aa)
  a ubiquinone + NADH + 5 H(+)(in) = a ubiquinol + NAD(+) + 4 H(+)(out)
Not found in this genome: NuoI (COG1143), NDUFA12 (COG3761)
